# Lysine biosynthesis - Paracoccus ferrooxidans
KEGG pathway pfeo00300
Organism: Paracoccus ferrooxidans (Prokaryotes > Bacteria > Alphaproteobacteria > Paracoccus)
The steps and any description are KEGG's general ones. This genome's genes are matched to them by orthology.
Class: Metabolism > Amino acid metabolism

Lysine biosynthesis, succinyl-DAP pathway, aspartate => lysine (module M00016, complete in this genome)
Step 1: L-Aspartate => 4-Phospho-L-aspartate. ATP + L-Aspartate <=> ADP + 4-Phospho-L-aspartate (R00480, EC 2.7.2.4). Catalysed by aspartate kinase: E3U26_11595.
Step 2: 4-Phospho-L-aspartate => L-Aspartate 4-semialdehyde. L-Aspartate 4-semialdehyde + Orthophosphate + NADP+ <=> 4-Phospho-L-aspartate + NADPH + H+ (R02291, EC 1.2.1.11). Catalysed by aspartate-semialdehyde dehydrogenase: E3U26_08580.
Step 3: L-Aspartate 4-semialdehyde => (2S,4S)-4-Hydroxy-2,3,4,5-tetrahydrodipicolinate. L-Aspartate 4-semialdehyde + Pyruvate <=> (2S,4S)-4-Hydroxy-2,3,4,5-tetrahydrodipicolinate + H2O (R10147, EC 4.3.3.7). Catalysed by 4-hydroxy-tetrahydrodipicolinate synthase: E3U26_05500, E3U26_14035, E3U26_15560, E3U26_16110, E3U26_16280.
Step 4: (2S,4S)-4-Hydroxy-2,3,4,5-tetrahydrodipicolinate => 2,3,4,5-Tetrahydrodipicolinate. 2,3,4,5-Tetrahydrodipicolinate + NAD+ + H2O <=> (2S,4S)-4-Hydroxy-2,3,4,5-tetrahydrodipicolinate + NADH + H+ (R04198, EC 1.17.1.8). Catalysed by 4-hydroxy-tetrahydrodipicolinate reductase: E3U26_08460. Alternatively: 2,3,4,5-Tetrahydrodipicolinate + NADP+ + H2O <=> (2S,4S)-4-Hydroxy-2,3,4,5-tetrahydrodipicolinate + NADPH + H+ (R04199, EC 1.17.1.8). Catalysed by 4-hydroxy-tetrahydrodipicolinate reductase: E3U26_08460.
Step 5: 2,3,4,5-Tetrahydrodipicolinate => N-Succinyl-2-L-amino-6-oxoheptanedioate. Succinyl-CoA + 2,3,4,5-Tetrahydrodipicolinate + H2O <=> CoA + N-Succinyl-2-L-amino-6-oxoheptanedioate (R04365, EC 2.3.1.117). Catalysed by 2,3,4,5-tetrahydropyridine-2,6-dicarboxylate N-succinyltransferase: dapD (E3U26_09815).
Step 6: N-Succinyl-2-L-amino-6-oxoheptanedioate <=> N-Succinyl-LL-2,6-diaminoheptanedioate. N-Succinyl-LL-2,6-diaminoheptanedioate + 2-Oxoglutarate <=> N-Succinyl-2-L-amino-6-oxoheptanedioate + L-Glutamate (R04475, EC 2.6.1.17). Catalysed by acetylornithine/N-succinyldiaminopimelate aminotransferase: E3U26_04545.
Step 7: N-Succinyl-LL-2,6-diaminoheptanedioate => LL-2,6-Diaminoheptanedioate. N-Succinyl-LL-2,6-diaminoheptanedioate + H2O <=> Succinate + LL-2,6-Diaminoheptanedioate (R02734, EC 3.5.1.18). Catalysed by succinyl-diaminopimelate desuccinylase: dapE (E3U26_17955), E3U26_19380.
Step 8: LL-2,6-Diaminoheptanedioate <=> meso-2,6-Diaminoheptanedioate (R02735, EC 5.1.1.7). Catalysed by diaminopimelate epimerase: E3U26_06945.
Step 9: meso-2,6-Diaminoheptanedioate => L-Lysine. meso-2,6-Diaminoheptanedioate <=> L-Lysine + CO2 (R00451, EC 4.1.1.20). Catalysed by diaminopimelate decarboxylase: lysA (E3U26_00745), E3U26_21255.

Further reactions
N6-(L-1,3-Dicarboxypropyl)-L-lysine <=> L-Lysine. N6-(L-1,3-Dicarboxypropyl)-L-lysine + NAD+ + H2O <=> L-Lysine + 2-Oxoglutarate + NADH + H+ (R00715, EC 1.5.1.7). Catalysed by saccharopine dehydrogenase (NAD+, L-lysine forming): E3U26_09160.
meso-2,6-Diaminoheptanedioate => UDP-N-acetylmuramoyl-L-alanyl-gamma-D-glutamyl-meso-2,6-diaminopimelate. ATP + UDP-N-acetylmuramoyl-L-alanyl-D-glutamate + meso-2,6-Diaminoheptanedioate <=> ADP + Orthophosphate + UDP-N-acetylmuramoyl-L-alanyl-gamma-D-glutamyl-meso-2,6-diaminopimelate (R02788, EC 6.3.2.13). Catalysed by UDP-N-acetylmuramoyl-L-alanyl-D-glutamate--2,6-diaminopimelate ligase: E3U26_10555.
UDP-N-acetylmuramoyl-L-alanyl-gamma-D-glutamyl-meso-2,6-diaminopimelate => UDP-N-acetylmuramoyl-L-alanyl-D-glutamyl-6-carboxy-L-lysyl-D-alanyl-D-alanine. ATP + UDP-N-acetylmuramoyl-L-alanyl-gamma-D-glutamyl-meso-2,6-diaminopimelate + D-Alanyl-D-alanine <=> ADP + Orthophosphate + UDP-N-acetylmuramoyl-L-alanyl-D-glutamyl-6-carboxy-L-lysyl-D-alanyl-D-alanine (R04617, EC 6.3.2.10). Catalysed by UDP-N-acetylmuramoyl-tripeptide--D-alanyl-D-alanine ligase: murF (E3U26_10560).
L-Homoserine <=> L-Aspartate 4-semialdehyde. L-Homoserine + NAD+ <=> L-Aspartate 4-semialdehyde + NADH + H+ (R01773, EC 1.1.1.3). Catalysed by homoserine dehydrogenase: E3U26_23835.
L-Homoserine <=> L-Aspartate 4-semialdehyde. L-Homoserine + NADP+ <=> L-Aspartate 4-semialdehyde + NADPH + H+ (R01775, EC 1.1.1.3). Catalysed by homoserine dehydrogenase: E3U26_23835.

Modules complete in this genome
Lysine biosynthesis, succinyl-DAP pathway, aspartate => lysine (M00016)
